A KEGG organism pathway
Organism: Terrabacter sp. C0L_2 (Prokaryotes > Bacteria > Actinomycetota > Terrabacter)
Projected from a reference pathway through KEGG orthologs, so not all of it need apply to this organism.

[Reactions]
L-Glutamate => L-Glutamyl 5-phosphate. ATP + L-Glutamate <=> ADP + L-Glutamyl 5-phosphate (R00239, EC 2.7.2.11). Catalysed by glutamate 5-kinase: proB (U5C87_12320).
L-Glutamyl 5-phosphate => L-Glutamate 5-semialdehyde. L-Glutamate 5-semialdehyde + Orthophosphate + NADP+ <=> L-Glutamyl 5-phosphate + NADPH + H+ (R03313, EC 1.2.1.41). Catalysed by glutamate-5-semialdehyde dehydrogenase: U5C87_12325.

Name of this pathway: Carbapenem biosynthesis - Terrabacter sp. C0L_2
KEGG pathway ted00332
Class: Metabolism > Biosynthesis of other secondary metabolites
